EMBL GEMs Duodenibacillus massiliensis Marseille P2968: Transport, extracellular
Organism: Duodenibacillus massiliensis Marseille P2968
37 reactions and 14 genes.
The model file names no subsystems; reactions are grouped by the subsystem or pathway that their identifiers have in BiGG, VMH, KEGG or MetaCyc, so a group may be only a fragment of its pathway.

1. Acetaldehyde reversible transport (ACALDt)
   Acetaldehyde [extracellular space] ⇌ Acetaldehyde [cytosol]
   Genes: none (spontaneous)

2. L alanine reversible transport via proton symport (ALAt2r)
   L-Alanine [extracellular space] + H+ [extracellular space] ⇌ L-Alanine [cytosol] + H+ [cytosol]
   Genes: WP_074009545.1 or WP_074010148.1

3. Alanine-Sodium symporter (ALAt4)
   L-Alanine [extracellular space] + Sodium [extracellular space] → L-Alanine [cytosol] + Sodium [cytosol]
   Genes: WP_074010148.1

4. D arabinose reversible transport (ARAB_Dt)
   D Arabinose [extracellular space] ⇌ D Arabinose [cytosol]

5. Aspartate transport via proton symport (2 H) (ASPt2_2)
   L-Aspartate [extracellular space] + 2 H+ [extracellular space] → L-Aspartate [cytosol] + 2 H+ [cytosol]
   Genes: NXF97_RS06370 [WP_022372659_1]

6. L-asparate transport via proton symport (3 H) (ASPt2_3)
   L-Aspartate [extracellular space] + 3 H+ [extracellular space] → L-Aspartate [cytosol] + 3 H+ [cytosol]
   Genes: WP_074009681.1

7. Benzoate transport (diffusion) (BZt)
   Benzoate [extracellular space] ⇌ Benzoate [cytosol]
   Genes: none (spontaneous)

8. Lysine/Cadaverine antiporter (CADVt)
   1,5-Diaminopentane [cytosol] + H+ [extracellular space] + L-Lysine [extracellular space] → H+ [cytosol] + L-Lysine [cytosol] + 1,5-Diaminopentane [extracellular space]

9. Choline transport via proton symport (CHLt2)
   Choline [extracellular space] + H+ [extracellular space] ⇌ Choline [cytosol] + H+ [cytosol]

10. CO2 transporter via diffusion (CO2t)
   CO2 [extracellular space] ⇌ CO2 [cytosol]
   Genes: none (spontaneous)

11. Fumarate transport via proton symport (2 H) (FUMt2_2)
   Fumarate [extracellular space] + 2 H+ [extracellular space] → Fumarate [cytosol] + 2 H+ [cytosol]
   Genes: NXF97_RS06370 [WP_022372659_1]

12. Fumarate transport via proton symport (3 H) (FUMt2_3)
   Fumarate [extracellular space] + 3 H+ [extracellular space] → Fumarate [cytosol] + 3 H+ [cytosol]
   Genes: WP_022373651.1 or WP_074009681.1

13. Glyceraldehyde facilitated diffusion (GLYALDt)
   D-Glyceraldehyde [extracellular space] ⇌ D-Glyceraldehyde [cytosol]

14. Glycolate transport via proton symport, reversible (GLYCLTt2r)
   Glycolate [extracellular space] + H+ [extracellular space] ⇌ Glycolate [cytosol] + H+ [cytosol]

15. Glycine reversible transport via proton symport (GLYt2r)
   Glycine [extracellular space] + H+ [extracellular space] ⇌ Glycine [cytosol] + H+ [cytosol]
   Genes: WP_074010148.1

16. H2O transport via diffusion (H2Ot)
   H2O [extracellular space] ⇌ H2O [cytosol]
   Genes: none (spontaneous)

17. H2St
   Hydrogen sulfide [extracellular space] ⇌ Hydrogen sulfide [cytosol]
   Genes: none (spontaneous)

18. HCO3 NAt (HCO3_NAt)
   Sodium [extracellular space] + Bicarbonate [extracellular space] ⇌ Bicarbonate [cytosol] + Sodium [cytosol]

19. L lysine reversible transport via proton symport (LYSt2r)
   H+ [extracellular space] + L-Lysine [extracellular space] → H+ [cytosol] + L-Lysine [cytosol]
   Genes: WP_074009506.1

20. Malate transport via proton symport (2 H) (MALt2_2)
   2 H+ [extracellular space] + L-Malate [extracellular space] → 2 H+ [cytosol] + L-Malate [cytosol]
   Genes: NXF97_RS06370 [WP_022372659_1]

21. Malate transport via proton symport (3 H) (MALt2_3)
   3 H+ [extracellular space] + L-Malate [extracellular space] → 3 H+ [cytosol] + L-Malate [cytosol]
   Genes: WP_074009681.1

22. Ammonia reversible transport (NH4t)
   Ammonium [extracellular space] ⇌ Ammonium [cytosol]
   Genes: none (spontaneous)

23. NO transport (diffusion) (NOt)
   Nitric oxide [extracellular space] ⇌ Nitric oxide [cytosol]

24. O2 transport  diffusion (O2t)
   O2 [extracellular space] ⇌ O2 [cytosol]
   Genes: none (spontaneous)

25. Pantothenate sodium symporter (PNTOt4)
   Sodium [extracellular space] + (R)-Pantothenate [extracellular space] ⇌ Sodium [cytosol] + (R)-Pantothenate [cytosol]
   Genes: WP_074008594.1

26. L proline reversible transport via proton symport (PROt2r)
   H+ [extracellular space] + L-Proline [extracellular space] ⇌ H+ [cytosol] + L-Proline [cytosol]
   Genes: WP_084765934.1

27. Na+/Proline-L symporter (PROt4)
   Sodium [extracellular space] + L-Proline [extracellular space] → Sodium [cytosol] + L-Proline [cytosol]
   Genes: putP [WP_022372595_1]

28. Putrescine/ornithine antiporter (PTRCORNt7)
   Ornithine [cytosol] + Putrescine [extracellular space] ⇌ Putrescine [cytosol] + Ornithine [extracellular space]
   Genes: potE [WP_084765631_1]

29. Putrescine transport in via proton symport, reversible (PTRCt2)
   H+ [extracellular space] + Putrescine [extracellular space] → H+ [cytosol] + Putrescine [cytosol]
   Genes: potE [WP_084765631_1]

30. L-serine via sodium symport (SERt4)
   Sodium [extracellular space] + L-Serine [extracellular space] → Sodium [cytosol] + L-Serine [cytosol]
   Genes: WP_074010079.1

31. Spermidine transport out via proton antiport (SPMDt3)
   Spermidine [cytosol] + H+ [extracellular space] → H+ [cytosol] + Spermidine [extracellular space]
   Genes: WP_074009917.1

32. Thiamine transport in via proton symport (THMt2)
   H+ [extracellular space] + Thiamin [extracellular space] → H+ [cytosol] + Thiamin [cytosol]

33. L-threonine  via sodium symport (THRt4)
   Sodium [extracellular space] + L-Threonine [extracellular space] → Sodium [cytosol] + L-Threonine [cytosol]
   Genes: WP_074010079.1

34. Citrate transport via succinate antiport (CITt7)
   Succinate [cytosol] + Citrate [extracellular space] → Citrate [cytosol] + Succinate [extracellular space]
   Genes: WP_074009751.1

35. Succinate transport via proton symport (2 H) (SUCCt2_2)
   2 H+ [extracellular space] + Succinate [extracellular space] → 2 H+ [cytosol] + Succinate [cytosol]
   Genes: NXF97_RS06370 [WP_022372659_1]

36. Succinate transport via proton symport (SUCCt2r)
   H+ [extracellular space] + Succinate [extracellular space] ⇌ H+ [cytosol] + Succinate [cytosol]
   Genes: WP_074010017.1

37. Succintate transport via proton symport (3 H) (SUCCt2_3)
   3 H+ [extracellular space] + Succinate [extracellular space] → 3 H+ [cytosol] + Succinate [cytosol]
   Genes: WP_074009681.1

Genes: WP_074009545.1, WP_074010148.1, NXF97_RS06370, WP_074009681.1, WP_074009751.1, WP_022373651.1, WP_074009506.1, WP_074008594.1, WP_084765934.1, putP, potE, WP_074010079.1, WP_074009917.1, WP_074010017.1